Protein homeostasis > ubiquitin-proteasome system > ubiquitin-fold protein conjugation > ubiquitin conjugation (ubiquitylation) > ubiquitin-ligase E3 activities > RING-domain E3 ligase activities
Lupinus albus, MapMan bin assignment (PLAZA 5.0)

Identifier: 19.2.2.1.4.3
Parent bin: Protein homeostasis > ubiquitin-proteasome system > ubiquitin-fold protein conjugation > ubiquitin conjugation (ubiquitylation) > ubiquitin-ligase E3 activities
Child terms with annotated genes: Protein homeostasis > ubiquitin-proteasome system > ubiquitin-fold protein conjugation > ubiquitin conjugation (ubiquitylation) > ubiquitin-ligase E3 activities > RING-domain E3 ligase activities > RING-C2-class E3 ligase (6); Protein homeostasis > ubiquitin-proteasome system > ubiquitin-fold protein conjugation > ubiquitin conjugation (ubiquitylation) > ubiquitin-ligase E3 activities > RING-domain E3 ligase activities > E3 ubiquitin ligase (LOG2/LUL) (5); Protein homeostasis > ubiquitin-proteasome system > ubiquitin-fold protein conjugation > ubiquitin conjugation (ubiquitylation) > ubiquitin-ligase E3 activities > RING-domain E3 ligase activities > E3 ubiquitin ligase (BRG) (10); Protein homeostasis > ubiquitin-proteasome system > ubiquitin-fold protein conjugation > ubiquitin conjugation (ubiquitylation) > ubiquitin-ligase E3 activities > RING-domain E3 ligase activities > RING-HC-class E3 ligase (60); Protein homeostasis > ubiquitin-proteasome system > ubiquitin-fold protein conjugation > ubiquitin conjugation (ubiquitylation) > ubiquitin-ligase E3 activities > RING-domain E3 ligase activities > RING-H2-class ligase activities (175); Protein homeostasis > ubiquitin-proteasome system > ubiquitin-fold protein conjugation > ubiquitin conjugation (ubiquitylation) > ubiquitin-ligase E3 activities > RING-domain E3 ligase activities > RING-v-class E3 ligase (26); Protein homeostasis > ubiquitin-proteasome system > ubiquitin-fold protein conjugation > ubiquitin conjugation (ubiquitylation) > ubiquitin-ligase E3 activities > RING-domain E3 ligase activities > E3 ubiquitin ligase (SINA) (13); Protein homeostasis > ubiquitin-proteasome system > ubiquitin-fold protein conjugation > ubiquitin conjugation (ubiquitylation) > ubiquitin-ligase E3 activities > RING-domain E3 ligase activities > E3 ubiquitin ligase (DA2) (3); Protein homeostasis > ubiquitin-proteasome system > ubiquitin-fold protein conjugation > ubiquitin conjugation (ubiquitylation) > ubiquitin-ligase E3 activities > RING-domain E3 ligase activities > E3 ubiquitin ligase (PIR) (10); Protein homeostasis > ubiquitin-proteasome system > ubiquitin-fold protein conjugation > ubiquitin conjugation (ubiquitylation) > ubiquitin-ligase E3 activities > RING-domain E3 ligase activities > E3 ubiquitin ligase (FLY) (3); Protein homeostasis > ubiquitin-proteasome system > ubiquitin-fold protein conjugation > ubiquitin conjugation (ubiquitylation) > ubiquitin-ligase E3 activities > RING-domain E3 ligase activities > E3 ubiquitin ligase (SNIPER) (2)

Protein homeostasis > ubiquitin-proteasome system > ubiquitin-fold protein conjugation > ubiquitin conjugation (ubiquitylation) > ubiquitin-ligase E3 activities > RING-domain E3 ligase activities > RING-C2-class E3 ligase (6):
Lalb_Chr02g0159871, Lalb_Chr07g0182481, Lalb_Chr08g0236111, Lalb_Chr12g0201311, Lalb_Chr13g0298001, Lalb_Chr23g0273051

Protein homeostasis > ubiquitin-proteasome system > ubiquitin-fold protein conjugation > ubiquitin conjugation (ubiquitylation) > ubiquitin-ligase E3 activities > RING-domain E3 ligase activities > E3 ubiquitin ligase (LOG2/LUL) (5):
Lalb_Chr06g0171501 Lalb_Chr25g0289141 Lalb_Chr21g0314741 Lalb_Chr13g0304111 Lalb_Chr02g0156211

Protein homeostasis > ubiquitin-proteasome system > ubiquitin-fold protein conjugation > ubiquitin conjugation (ubiquitylation) > ubiquitin-ligase E3 activities > RING-domain E3 ligase activities > E3 ubiquitin ligase (BRG) (10):
- Lalb_Chr01g0007161
- Lalb_Chr19g0133271
- Lalb_Chr25g0284931
- Lalb_Chr05g0219771
- Lalb_Chr01g0015931
- Lalb_Chr16g0385321
- Lalb_Chr20g0119881
- Lalb_Chr15g0088571
- Lalb_Chr18g0057741
- Lalb_Chr03g0031791

Protein homeostasis > ubiquitin-proteasome system > ubiquitin-fold protein conjugation > ubiquitin conjugation (ubiquitylation) > ubiquitin-ligase E3 activities > RING-domain E3 ligase activities > RING-HC-class E3 ligase (60):
Lalb_Chr01g0005241, Lalb_Chr25g0286461, Lalb_Chr05g0213021, Lalb_Chr11g0069871, Lalb_Chr19g0126661, Lalb_Chr18g0047951, Lalb_Chr03g0026671, Lalb_Chr22g0356531, Lalb_Chr04g0255791, Lalb_Chr12g0199081, Lalb_Chr14g0366871, Lalb_Chr25g0284261, Lalb_Chr04g0250141, Lalb_Chr16g0383681, Lalb_Chr05g0218411, Lalb_Chr08g0230791, Lalb_Chr03g0043321, Lalb_Chr07g0187171, Lalb_Chr07g0193931, Lalb_Chr06g0169051, Lalb_Chr14g0375081, Lalb_Chr13g0300521, Lalb_Chr23g0277661, Lalb_Chr19g0134231, Lalb_Chr22g0349951,
Lalb_Chr07g0184311, Lalb_Chr09g0327611, Lalb_Chr21g0312051, Lalb_Chr10g0093211, Lalb_Chr01g0009201, Lalb_Chr18g0059651, Lalb_Chr02g0159061, Lalb_Chr17g0341051, Lalb_Chr03g0030601, Lalb_Chr03g0040151, Lalb_Chr14g0369041, Lalb_Chr23g0272631, Lalb_Chr15g0089811, Lalb_Chr23g0277821, Lalb_Chr04g0263541, Lalb_Chr06g0163131, Lalb_Chr04g0259581, Lalb_Chr01g0003701, Lalb_Chr19g0131961, Lalb_Chr03g0029401, Lalb_Chr21g0304991, Lalb_Chr15g0079031, Lalb_Chr10g0098611, Lalb_Chr02g0158141, Lalb_Chr17g0347201,
Lalb_Chr22g0355391, Lalb_Chr08g0230871, Lalb_Chr19g0124491, Lalb_Chr02g0152451, Lalb_Chr15g0089881, Lalb_Chr06g0175121, Lalb_Chr23g0266721, Lalb_Chr20g0108161, Lalb_Chr01g0007261, Lalb_Chr13g0296681

Protein homeostasis > ubiquitin-proteasome system > ubiquitin-fold protein conjugation > ubiquitin conjugation (ubiquitylation) > ubiquitin-ligase E3 activities > RING-domain E3 ligase activities > RING-H2-class ligase activities (175):
Lalb_Chr19g0126871, Lalb_Chr05g0224601, Lalb_Chr03g0026491, Lalb_Chr22g0352611, Lalb_Chr11g0065031, Lalb_Chr05g0229531, Lalb_Chr02g0156711, Lalb_Chr21g0310791, Lalb_Chr06g0167721, Lalb_Chr05g0225801, Lalb_Chr10g0106981, Lalb_Chr20g0116861, Lalb_Chr03g0026301, Lalb_Chr01g0009241, Lalb_Chr13g0296471, Lalb_Chr15g0077401, Lalb_Chr13g0297901, Lalb_Chr02g0150931, Lalb_Chr10g0102581, Lalb_Chr19g0125231, Lalb_Chr10g0101531, Lalb_Chr22g0350771, Lalb_Chr10g0101081, Lalb_Chr08g0231611, Lalb_Chr22g0356811,
Lalb_Chr06g0170161, Lalb_Chr20g0111301, Lalb_Chr15g0084641, Lalb_Chr13g0296481, Lalb_Chr20g0112811, Lalb_Chr21g0316021, Lalb_Chr23g0271051, Lalb_Chr08g0242251, Lalb_Chr01g0016741, Lalb_Chr02g0151401, Lalb_Chr15g0086061, Lalb_Chr23g0276961, Lalb_Chr06g0163961, Lalb_Chr05g0215961, Lalb_Chr11g0063971, Lalb_Chr09g0330701, Lalb_Chr09g0334121, Lalb_Chr16g0391691, Lalb_Chr09g0333231, Lalb_Chr02g0150921, Lalb_Chr13g0296461, Lalb_Chr06g0163871, Lalb_Chr02g0152321, Lalb_Chr21g0307061, Lalb_Chr08g0239151,
Lalb_Chr04g0264301, Lalb_Chr19g0131911, Lalb_Chr19g0130941, Lalb_Chr04g0258671, Lalb_Chr10g0096791, Lalb_Chr20g0109431, Lalb_Chr16g0389311, Lalb_Chr16g0382781, Lalb_Chr11g0064141, Lalb_Chr25g0288791, Lalb_Chr14g0362011, Lalb_Chr19g0136851, Lalb_Chr11g0067801, Lalb_Chr22g0361341, Lalb_Chr01g0002901, Lalb_Chr10g0102551, Lalb_Chr18g0053191, Lalb_Chr16g0381281, Lalb_Chr24g0399301, Lalb_Chr15g0083051, Lalb_Chr12g0201181, Lalb_Chr17g0339391, Lalb_Chr09g0324821, Lalb_Chr18g0045791, Lalb_Chr09g0330871,
Lalb_Chr17g0347721, Lalb_Chr25g0287921, Lalb_Chr21g0312331, Lalb_Chr08g0243551, Lalb_Chr04g0252131, Lalb_Chr11g0065231, Lalb_Chr14g0367301, Lalb_Chr06g0173901, Lalb_Chr04g0252851, Lalb_Chr05g0217031, Lalb_Chr16g0390721, Lalb_Chr01g0006661, Lalb_Chr12g0199091, Lalb_Chr01g0018951, Lalb_Chr19g0126861, Lalb_Chr18g0044851, Lalb_Chr24g0400021, Lalb_Chr17g0344321, Lalb_Chr19g0124011, Lalb_Chr16g0387321, Lalb_Chr17g0344331, Lalb_Chr21g0313251, Lalb_Chr10g0096591, Lalb_Chr07g0178151, Lalb_Chr25g0286151,
Lalb_Chr09g0320921, Lalb_Chr24g0397961, Lalb_Chr04g0255701, Lalb_Chr05g0223981, Lalb_Chr13g0298161, Lalb_Chr19g0134011, Lalb_Chr15g0077131, Lalb_Chr03g0040721, Lalb_Chr11g0064471, Lalb_Chr17g0346311, Lalb_Chr18g0051121, Lalb_Chr23g0277581, Lalb_Chr19g0132201, Lalb_Chr09g0328401, Lalb_Chr15g0079611, Lalb_Chr03g0043911, Lalb_Chr14g0370951, Lalb_Chr01g0021161, Lalb_Chr05g0215941, Lalb_Chr17g0345231, Lalb_Chr11g0068291, Lalb_Chr25g0279591, Lalb_Chr03g0040201, Lalb_Chr06g0169361, Lalb_Chr18g0060471,
Lalb_Chr12g0203291, Lalb_Chr12g0196951, Lalb_Chr14g0368591, Lalb_Chr07g0182321, Lalb_Chr08g0242241, Lalb_Chr15g0076671, Lalb_Chr23g0266041, Lalb_Chr16g0380151, Lalb_Chr16g0390191, Lalb_Chr24g0402331, Lalb_Chr19g0137951, Lalb_Chr16g0377391, Lalb_Chr02g0148361, Lalb_Chr03g0034491, Lalb_Chr18g0049081, Lalb_Chr05g0225011, Lalb_Chr16g0377071, Lalb_Chr19g0138131, Lalb_Chr21g0310571, Lalb_Chr23g0265601, Lalb_Chr06g0163891, Lalb_Chr14g0365371, Lalb_Chr02g0148101, Lalb_Chr07g0180101, Lalb_Chr13g0290821,
Lalb_Chr24g0394041, Lalb_Chr02g0154341, Lalb_Chr02g0150521, Lalb_Chr15g0082281, Lalb_Chr16g0380691, Lalb_Chr04g0249431, Lalb_Chr08g0241411, Lalb_Chr10g0106021, Lalb_Chr04g0248411, Lalb_Chr08g0246511, Lalb_Chr08g0245361, Lalb_Chr09g0327951, Lalb_Chr13g0301691, Lalb_Chr09g0321471, Lalb_Chr22g0355041, Lalb_Chr05g0214921, Lalb_Chr23g0269111, Lalb_Chr07g0185351, Lalb_Chr04g0258661, Lalb_Chr14g0373931, Lalb_Chr23g0267101, Lalb_Chr16g0389761, Lalb_Chr17g0348501, Lalb_Chr10g0102751, Lalb_Chr06g0169861

Protein homeostasis > ubiquitin-proteasome system > ubiquitin-fold protein conjugation > ubiquitin conjugation (ubiquitylation) > ubiquitin-ligase E3 activities > RING-domain E3 ligase activities > RING-v-class E3 ligase (26):
- Lalb_Chr01g0013641
- Lalb_Chr01g0018891
- Lalb_Chr02g0145551
- Lalb_Chr02g0146791
- Lalb_Chr03g0027301
- Lalb_Chr04g0246991
- Lalb_Chr04g0256041
- Lalb_Chr05g0220341
- Lalb_Chr09g0329261
- Lalb_Chr10g0091521
- Lalb_Chr10g0091561
- Lalb_Chr10g0092931
- Lalb_Chr10g0098281
- Lalb_Chr13g0293871
- Lalb_Chr15g0078221
- Lalb_Chr15g0078231
- Lalb_Chr16g0384451
- Lalb_Chr17g0340671
- Lalb_Chr18g0046741
- Lalb_Chr18g0055811
- Lalb_Chr19g0137321
- Lalb_Chr20g0112751
- Lalb_Chr21g0308521
- Lalb_Chr21g0309551
- Lalb_Chr24g0394591
- Lalb_Chr24g0394601

Protein homeostasis > ubiquitin-proteasome system > ubiquitin-fold protein conjugation > ubiquitin conjugation (ubiquitylation) > ubiquitin-ligase E3 activities > RING-domain E3 ligase activities > E3 ubiquitin ligase (SINA) (13):
- Lalb_Chr01g0007821
- Lalb_Chr03g0032841
- Lalb_Chr04g0254421
- Lalb_Chr04g0261511
- Lalb_Chr08g0240241
- Lalb_Chr10g0100581
- Lalb_Chr11g0066871
- Lalb_Chr12g0208721
- Lalb_Chr17g0342731
- Lalb_Chr18g0044481
- Lalb_Chr18g0048021
- Lalb_Chr19g0132361
- Lalb_Chr23g0271601

Protein homeostasis > ubiquitin-proteasome system > ubiquitin-fold protein conjugation > ubiquitin conjugation (ubiquitylation) > ubiquitin-ligase E3 activities > RING-domain E3 ligase activities > E3 ubiquitin ligase (DA2) (3):
Lalb_Chr25g0285391, Lalb_Chr03g0031451, Lalb_Chr01g0016081

Protein homeostasis > ubiquitin-proteasome system > ubiquitin-fold protein conjugation > ubiquitin conjugation (ubiquitylation) > ubiquitin-ligase E3 activities > RING-domain E3 ligase activities > E3 ubiquitin ligase (PIR) (10):
Lalb_Chr02g0142931 Lalb_Chr05g0213991 Lalb_Chr06g0163191 Lalb_Chr07g0177491 Lalb_Chr09g0323871 Lalb_Chr09g0329481 Lalb_Chr12g0196361 Lalb_Chr13g0304001 Lalb_Chr15g0087171 Lalb_Chr16g0386061

Protein homeostasis > ubiquitin-proteasome system > ubiquitin-fold protein conjugation > ubiquitin conjugation (ubiquitylation) > ubiquitin-ligase E3 activities > RING-domain E3 ligase activities > E3 ubiquitin ligase (FLY) (3):
- Lalb_Chr01g0005151
- Lalb_Chr03g0029541
- Lalb_Chr19g0135191

Protein homeostasis > ubiquitin-proteasome system > ubiquitin-fold protein conjugation > ubiquitin conjugation (ubiquitylation) > ubiquitin-ligase E3 activities > RING-domain E3 ligase activities > E3 ubiquitin ligase (SNIPER) (2):
- Lalb_Chr10g0098341
- Lalb_Chr04g0255991
